Tricarboxylic acid cycle in Desulfosoma caldarium

Class: Carbohydrate metabolism. Proteins placed by automatic annotation (unreviewed entries).

Sub-pathway: isocitrate from oxaloacetate
Step 1 of 2: citrate synthase (unknown stereospecificity) (EC 2.3.3.16); citrate (Si)-synthase (EC 2.3.3.1). Genes: EDC27_1551 (A0A3N1UV29)
  oxaloacetate + acetyl-CoA + H2O = citrate + CoA + H(+) [RHEA:16845]
Step 2 of 2: aconitate hydratase (EC 4.2.1.3). Genes: EDC27_2554 (A0A3N1US41)
  citrate = D-threo-isocitrate [RHEA:10336]

Sub-pathway: succinate from succinyl-CoA (ligase route)
Step 1 of 1: succinate--CoA ligase (ADP-forming) (EC 6.2.1.5); succinate--CoA ligase (GDP-forming) (EC 6.2.1.4). Genes: sucD (EDC27_1586, A0A3N1UV62), sucC (EDC27_1585, A0A3N1UYC7)
  succinate + ATP + CoA = succinyl-CoA + ADP + phosphate [RHEA:17661]
  GTP + succinate + CoA = succinyl-CoA + GDP + phosphate [RHEA:22120]

Sub-pathway: fumarate from succinate (eukaryal route)
Step 1 of 1: succinate dehydrogenase (EC 1.3.5.1). Genes: EDC27_0263 (A0A3N1VPP5), EDC27_0470 (A0A3N1VQ79)
  a quinone + succinate = fumarate + a quinol [RHEA:40523]

Sub-pathway: (S)-malate from fumarate
Step 1 of 1: fumarate hydratase (EC 4.2.1.2). Genes: fumC (EDC27_2536, A0A3N1UHB5)
  (S)-malate = fumarate + H2O [RHEA:12460]

Not placed at a step:
Other members. Genes: EDC27_0262 (A0A3N1VT48)
